A KEGG organism pathway
Organism: Chryseobacterium arthrosphaerae (Prokaryotes > Bacteria > Bacteroidota > Chryseobacterium)
The steps and any description are KEGG's general ones. This genome's genes are matched to them by orthology.

## Reactions
* 5-Oxopentanoate <=> Glutarate. 5-Oxopentanoate + NAD+ + H2O <=> Glutarate + NADH + H+ (R02401, EC 1.2.1.20). Catalysed by succinate-semialdehyde dehydrogenase / glutarate-semialdehyde dehydrogenase: EGY05_19045.
* (S)-2-Hydroxyglutarate => 2-Oxoglutarate. (S)-2-Hydroxyglutarate + Quinone <=> 2-Oxoglutarate + Hydroquinone (R12217, EC 1.1.5.13). Catalysed by (S)-2-hydroxyglutarate dehydrogenase: EGY05_16510.
* Glutaryl-CoA => Crotonoyl-CoA. Glutaryl-CoA + Electron-transferring flavoprotein <=> Crotonoyl-CoA + Reduced electron-transferring flavoprotein + CO2 (R02488, EC 1.3.8.6). Catalysed by glutaryl-CoA dehydrogenase: EGY05_07230, EGY05_20530.
* Acetoacetyl-CoA => Acetyl-CoA. 2 Acetyl-CoA <=> CoA + Acetoacetyl-CoA (R00238, EC 2.3.1.9). Catalysed by acetyl-CoA C-acetyltransferase: EGY05_07575, EGY05_10115, EGY05_23065.
* L-2-Aminoadipate 6-semialdehyde <=> L-2-Aminoadipate (R13037). Catalysed by L-aminoadipate-semialdehyde dehydrogenase: EGY05_07960.
* [Dihydrolipoyllysine-residue succinyltransferase] S-glutaryldihydrolipoyllysine => Glutaryl-CoA. Glutaryl-CoA + Enzyme N6-(dihydrolipoyl)lysine <=> CoA + [Dihydrolipoyllysine-residue succinyltransferase] S-glutaryldihydrolipoyllysine (R02571, EC 2.3.1.61). Catalysed by 2-oxoglutarate dehydrogenase E2 component (dihydrolipoamide succinyltransferase): EGY05_10310, odhB (EGY05_10425).
* Enzyme N6-(dihydrolipoyl)lysine => Enzyme N6-(lipoyl)lysine. Enzyme N6-(dihydrolipoyl)lysine + NAD+ <=> Enzyme N6-(lipoyl)lysine + NADH + H+ (R07618, EC 1.8.1.4). Catalysed by dihydrolipoyl dehydrogenase: lpdA (EGY05_05685), lpdA (EGY05_10695), lpdA (EGY05_14075).
* 4-Trimethylammoniobutanal => 4-Trimethylammoniobutanoate. 4-Trimethylammoniobutanal + NAD+ + H2O <=> 4-Trimethylammoniobutanoate + NADH + H+ (R03283, EC 1.2.1.3). Catalysed by aldehyde dehydrogenase (NAD+): EGY05_10390, EGY05_13970.

## Compounds on the reference map, across all species
Acetyl-CoA; 2-Oxoglutarate; Glycine; Succinate; L-Lysine; Thiamin diphosphate; Butanoyl-CoA; Acetoacetate; 2-Oxoadipate; Acetoacetyl-CoA; L-Pipecolate; 5-Aminopentanoate; N6-(L-1,3-Dicarboxypropyl)-L-lysine; (S)-2,3,4,5-Tetrahydropyridine-2-carboxylate; Carnitine; Glutarate; Glutaryl-CoA; D-Lysine; Crotonoyl-CoA; L-2-Aminoadipate; 5-Aminopentanamide; (R)-2-Hydroxyglutarate; (3S)-3,6-Diaminohexanoate; (S)-3-Hydroxybutanoyl-CoA; 4-Trimethylammoniobutanal; 4-Trimethylammoniobutanoate; (3S,5S)-3,5-Diaminohexanoate; Procollagen 5-hydroxy-L-lysine; (3S)-3-Hydroxy-N6,N6,N6-trimethyl-L-lysine; Cadaverine; Protein lysine; N6-Acetyl-L-lysine; 5-Acetamidopentanoate; (S)-2-Hydroxyglutarate; 6-Amino-2-oxohexanoate; 5-Oxopentanoate; 5-Phosphooxy-L-lysine; (S)-5-Amino-3-oxohexanoic acid; N6,N6,N6-Trimethyl-L-lysine; D-Lysopine; L-2-Aminoadipate 6-semialdehyde; Delta1-Piperideine-2-carboxylate; 5-(D-Galactosyloxy)-L-lysine-procollagen; (2R,5S)-2,5-Diaminohexanoate; L-3-Aminobutyryl-CoA; Protein N6-methyl-L-lysine; Protein N6,N6-dimethyl-L-lysine; Protein N6,N6,N6-trimethyl-L-lysine; 6-Acetamido-2-oxohexanoate; 2-Amino-5-oxohexanoate; [Dihydrolipoyllysine-residue succinyltransferase] S-glutaryldihydrolipoyllysine; 5-Aminopentanal; Enzyme N6-(lipoyl)lysine; Enzyme N6-(dihydrolipoyl)lysine; L-Hydroxylysine; 4-Carboxy-1-hydroxybutyryl-ThPP

The pathway described above: Lysine degradation - Chryseobacterium arthrosphaerae
KEGG pathway carh00310
Class: Metabolism > Amino acid metabolism

## Related pathways
* Citrate cycle (TCA cycle); Lysine biosynthesis; Biotin metabolism
